Photosynthesis > photophosphorylation > photosystem II > PS-II complex > component PsbTc
Arabidopsis thaliana, MapMan bin assignment (Mercator4 X4, Ensembl Plants 39)

Identifier: 1.1.1.2.10
Parent bin: Photosynthesis > photophosphorylation > photosystem II > PS-II complex

Genes assigned to this bin (1):
- psbT (photosystem II protein T)
